Glycine cleavage in Youhaiella tibetensis fig4

Genome GCF_008000755.1 (Alphaproteobacteria); 5 of 5 orthologous groups present.

- GcvP1, Glycine cleavage system protein P (pyridoxal-binding), N-terminal domain (COG0403; EC 1.4.4.2): FNA67_RS05285 (WP_147655311.1, 447 aa)
- GcvP2, Glycine cleavage system protein P (pyridoxal-binding), C-terminal domain (COG1003; EC 1.4.4.2): FNA67_RS05290 (WP_244616639.1, 514 aa)
- GcvT, Glycine cleavage system protein T (aminomethyltransferase) (COG0404; EC 2.1.2.10): FNA67_RS05275 (WP_147655309.1, 388 aa)
- GcvH, Glycine cleavage system protein H (lipoate-binding) (COG0509): FNA67_RS05280 (WP_147655310.1, 121 aa)
- Lpd, Dihydrolipoyl dehydrogenase (COG1249; EC 1.8.1.4): FNA67_RS02785 (WP_147654981.1, 477 aa), FNA67_RS06865 (WP_147655499.1, 458 aa), FNA67_RS10840 (WP_049705125.1, 479 aa), FNA67_RS12765 (WP_147656291.1, 459 aa), FNA67_RS20680 (WP_049706951.1, 469 aa)
